A KEGG organism pathway
Organism: Novosphingobium humi (Prokaryotes > Bacteria > Alphaproteobacteria > Novosphingobium)
The steps and any description are KEGG's general ones. This genome's genes are matched to them by orthology.
Only part of this genome's gene assignments is listed here.

Reaction sequence 1 (genes listed for only part of it)
1. Tetrahydrofolate <=> 5,10-Methylenetetrahydrofolate. 5,10-Methylenetetrahydrofolate + Glycine + H2O <=> Tetrahydrofolate + L-Serine (R00945, EC 2.1.2.1). Catalysed by glycine hydroxymethyltransferase: PQ457_05380.
2. 5,10-Methylenetetrahydrofolate <=> 5,10-Methenyltetrahydrofolate. 5,10-Methylenetetrahydrofolate + NADP+ <=> 5,10-Methenyltetrahydrofolate + NADPH (R01220, EC 1.5.1.5). Catalysed by methylenetetrahydrofolate dehydrogenase (NADP+) / methenyltetrahydrofolate cyclohydrolase: folD (PQ457_12745).
3. 5,10-Methenyltetrahydrofolate <=> 10-Formyltetrahydrofolate. 5,10-Methenyltetrahydrofolate + H2O <=> 10-Formyltetrahydrofolate + H+ (R01655, EC 3.5.4.9). Catalysed by methylenetetrahydrofolate dehydrogenase (NADP+) / methenyltetrahydrofolate cyclohydrolase: folD.
4. 10-Formyltetrahydrofolate <=> Tetrahydrofolate. Reaction R00943.

Reaction sequence 2 (genes listed for only part of it)
1. L-Methionine => S-Adenosyl-L-methionine. Orthophosphate + Diphosphate + S-Adenosyl-L-methionine <=> ATP + L-Methionine + H2O (R00177, EC 2.5.1.6). Catalysed by S-adenosylmethionine synthetase: metK (PQ457_01655).
2. S-Adenosyl-L-methionine => S-Adenosyl-L-homocysteine. S-Adenosyl-L-methionine + DNA cytosine <=> S-Adenosyl-L-homocysteine + 5-Methylcytosine in DNA (R04858, EC 2.1.1.37). Catalysed by DNA (cytosine-5)-methyltransferase 1: PQ457_10155.
3. S-Adenosyl-L-homocysteine => L-Homocysteine. S-Adenosyl-L-homocysteine + H2O <=> Adenosine + L-Homocysteine (R00192, EC 3.13.2.1). Catalysed by adenosylhomocysteinase: ahcY (PQ457_12080).
4. L-Serine + L-Homocysteine => L-Cystathionine. Reaction R01290.

Further reactions
  Betaine aldehyde => Betaine. Betaine aldehyde + NAD+ + H2O <=> Betaine + NADH + 2 H+ (R02565, EC 1.2.1.8). Catalysed by betaine-aldehyde dehydrogenase: PQ457_02870.
  Betaine aldehyde => Betaine. Betaine aldehyde + NADP+ + H2O <=> Betaine + NADPH + 2 H+ (R02566, EC 1.2.1.8). Catalysed by betaine-aldehyde dehydrogenase: PQ457_02870.
  5-Methyltetrahydrofolate <=> Tetrahydrofolate. 5-Methyltetrahydrofolate + L-Homocysteine <=> Tetrahydrofolate + L-Methionine (R00946, EC 2.1.1.13). Catalysed by 5-methyltetrahydrofolate--homocysteine methyltransferase: PQ457_14995, metH (PQ457_15000).
  Tetrahydrofolate <=> 5,10-Methylenetetrahydrofolate. [Protein]-S8-aminomethyldihydrolipoyllysine + Tetrahydrofolate <=> Dihydrolipoylprotein + 5,10-Methylenetetrahydrofolate + Ammonia (R04125, EC 2.1.2.10). Catalysed by glycine cleavage system T protein (aminomethyltransferase): gcvT (PQ457_07270).
  5,10-Methylenetetrahydrofolate <=> Dihydrofolate. dUMP + 5,10-Methylenetetrahydrofolate <=> Dihydrofolate + dTMP (R02101, EC 2.1.1.45). Catalysed by thymidylate synthase: thyA (PQ457_06010).
  Dihydrofolate <=> Tetrahydrofolate. Tetrahydrofolate + NAD+ <=> Dihydrofolate + NADH + H+ (R00936, EC 1.5.1.3). Catalysed by dihydrofolate reductase: PQ457_15950.
  Dihydrofolate <=> Tetrahydrofolate. Tetrahydrofolate + NADP+ <=> Dihydrofolate + NADPH + H+ (R00939, EC 1.5.1.3). Catalysed by dihydrofolate reductase: PQ457_15950.
  5,10-Methylenetetrahydrofolate => 5-Methyltetrahydrofolate. 5-Methyltetrahydrofolate + NAD+ <=> 5,10-Methylenetetrahydrofolate + NADH + H+ (R07168, EC 1.5.1.54). Catalysed by methylenetetrahydrofolate reductase (NADH): PQ457_10975, metF (PQ457_14990).
  5,10-Methenyltetrahydrofolate => Folinic acid. Folinic acid <=> 5,10-Methenyltetrahydrofolate + H2O (R02300, EC 2.1.2.10). Catalysed by glycine cleavage system T protein (aminomethyltransferase): gcvT.
  5,10-Methenyltetrahydrofolate => Tetrahydrofolate. 5'-Phosphoribosylglycinamide + 5,10-Methenyltetrahydrofolate + H2O <=> 5'-Phosphoribosyl-N-formylglycinamide + Tetrahydrofolate (R04326, EC 2.1.2.2). Catalysed by phosphoribosylglycinamide formyltransferase 1: purN (PQ457_08495).
  10-Formyltetrahydrofolate => Tetrahydrofolate. 10-Formyltetrahydrofolate + H2O <=> Formate + Tetrahydrofolate (R00944, EC 3.5.1.10). Catalysed by formyltetrahydrofolate deformylase: purU (PQ457_10970).
  10-Formyltetrahydrofolate <=> Tetrahydrofolate. 10-Formyltetrahydrofolate + 5'-Phosphoribosylglycinamide <=> Tetrahydrofolate + 5'-Phosphoribosyl-N-formylglycinamide (R04325, EC 2.1.2.2). Catalysed by phosphoribosylglycinamide formyltransferase 1: purN.
  10-Formyltetrahydrofolate <=> Tetrahydrofolate. 10-Formyltetrahydrofolate + 1-(5'-Phosphoribosyl)-5-amino-4-imidazolecarboxamide <=> Tetrahydrofolate + 1-(5'-Phosphoribosyl)-5-formamido-4-imidazolecarboxamide (R04560, EC 2.1.2.3). Catalysed by phosphoribosylaminoimidazolecarboxamide formyltransferase / IMP cyclohydrolase: purH (PQ457_00365).
  Folate => Tetrahydrofolate. Tetrahydrofolate + 2 NAD+ <=> Folate + 2 NADH + 2 H+ (R00937, EC 1.5.1.3). Catalysed by dihydrofolate reductase: PQ457_15950.
  Folate => Tetrahydrofolate. Tetrahydrofolate + 2 NADP+ <=> Folate + 2 NADPH + 2 H+ (R00940, EC 1.5.1.3). Catalysed by dihydrofolate reductase: PQ457_15950.
  Folate <=> Dihydrofolate. Dihydrofolate + NAD+ <=> Folate + NADH + H+ (R02235, EC 1.5.1.3). Catalysed by dihydrofolate reductase: PQ457_15950.
  Folate <=> Dihydrofolate. Dihydrofolate + NADP+ <=> Folate + NADPH + H+ (R02236, EC 1.5.1.3). Catalysed by dihydrofolate reductase: PQ457_15950.

Other genes on the map
  gcvPA (PQ457_07280): aminomethyl-transferring glycine dehydrogenase subunit GcvPA [K00282; EC 1.4.4.2]
  gcvPB (PQ457_07285): aminomethyl-transferring glycine dehydrogenase subunit GcvPB [K00283; EC 1.4.4.2]
  lpdA (PQ457_05790): dihydrolipoyl dehydrogenase [K00382; EC 1.8.1.4]
  lpdA (PQ457_09070): dihydrolipoyl dehydrogenase [K00382; EC 1.8.1.4]
  gcvH (PQ457_07275): glycine cleavage system H protein [K02437]

This pathway is One carbon pool by folate - Novosphingobium humi.
KEGG pathway nhum00670
Class: Metabolism > Metabolism of cofactors and vitamins

Modules complete in this genome
  Glycine cleavage system (M00621)
